Pathway: One carbon pool by folate - Sphingosinithalassobacter sp. LHW66-3
KEGG pathway splw00670
Organism: Sphingosinithalassobacter sp. LHW66-3 (Prokaryotes > Bacteria > Alphaproteobacteria > Sphingosinithalassobacter)
The steps and any description are KEGG's general ones. This genome's genes are matched to them by orthology.
Only part of this genome's gene assignments is listed here.
Class: Metabolism > Metabolism of cofactors and vitamins

Methionine degradation (module M00035, partly present):
(1) L-Methionine => S-Adenosyl-L-methionine. Orthophosphate + Diphosphate + S-Adenosyl-L-methionine <=> ATP + L-Methionine + H2O (R00177, EC 2.5.1.6). Catalysed by S-adenosylmethionine synthetase: metK (ACQ450_13130).
(2) S-Adenosyl-L-methionine => S-Adenosyl-L-homocysteine. Reaction R04858.
(3) S-Adenosyl-L-homocysteine => L-Homocysteine. S-Adenosyl-L-homocysteine + H2O <=> Adenosine + L-Homocysteine (R00192, EC 3.13.2.1). Catalysed by adenosylhomocysteinase: ahcY (ACQ450_04540).
(4) L-Serine + L-Homocysteine => L-Cystathionine. Reaction R01290.

Further reactions:
* Tetrahydrofolate <=> 5,10-Methylenetetrahydrofolate. [Protein]-S8-aminomethyldihydrolipoyllysine + Tetrahydrofolate <=> Dihydrolipoylprotein + 5,10-Methylenetetrahydrofolate + Ammonia (R04125, EC 2.1.2.10). Catalysed by glycine cleavage system T protein (aminomethyltransferase): gcvT (ACQ450_14480).
* 5,10-Methenyltetrahydrofolate => Folinic acid. Folinic acid <=> 5,10-Methenyltetrahydrofolate + H2O (R02300, EC 2.1.2.10). Catalysed by glycine cleavage system T protein (aminomethyltransferase): gcvT.

Other genes on the map:
* lpdA (ACQ450_06570): dihydrolipoyl dehydrogenase [K00382; EC 1.8.1.4]
* lpdA (ACQ450_12545): dihydrolipoyl dehydrogenase [K00382; EC 1.8.1.4]
